Taurine and hypotaurine metabolism - Sporomusa malonica
KEGG pathway smaw00430
Organism: Sporomusa malonica (Prokaryotes > Bacteria > other Bacillota > Sporomusa)
The steps and any description are KEGG's general ones. This genome's genes are matched to them by orthology.
Only part of this genome's gene assignments is listed here.
Class: Metabolism > Metabolism of other amino acids

Reactions
Acetyl-CoA <=> Acetyl phosphate. Acetyl-CoA + Orthophosphate <=> CoA + Acetyl phosphate (R00230, EC 2.3.1.8). Catalysed by putative phosphotransacetylase: pduL_1 (SMWOGL2_02250), pduL_4 (SMWOGL2_41060).
